Cell cycle organisation > organelle division > plastid division > peptidoglycan system > GlcNAc:UDP-N-acetylmuramic acid pentapeptide-PP-undecaprenol formation
Eucalyptus grandis, MapMan bin assignment (PLAZA 5.0)

Identifier: 13.6.1.8.3
Parent bin: Cell cycle organisation > organelle division > plastid division > peptidoglycan system
Child terms with annotated genes: Cell cycle organisation > organelle division > plastid division > peptidoglycan system > GlcNAc:UDP-N-acetylmuramic acid pentapeptide-PP-undecaprenol formation > enzyme MraY (1); Cell cycle organisation > organelle division > plastid division > peptidoglycan system > GlcNAc:UDP-N-acetylmuramic acid pentapeptide-PP-undecaprenol formation > enzyme MurG (1)

Cell cycle organisation > organelle division > plastid division > peptidoglycan system > GlcNAc:UDP-N-acetylmuramic acid pentapeptide-PP-undecaprenol formation > enzyme MraY (1):
LOC104440792

Cell cycle organisation > organelle division > plastid division > peptidoglycan system > GlcNAc:UDP-N-acetylmuramic acid pentapeptide-PP-undecaprenol formation > enzyme MurG (1):
- LOC104427642 (UDP-N-acetylglucosamine--N-acetylmuramyl-(pentapeptide) pyrophosphoryl-undecaprenol N-acetylglucosamine transferase)
